Pathway: Folate biosynthesis - Acinetobacter thermotolerans
KEGG pathway atv00790
Organism: Acinetobacter thermotolerans (Prokaryotes > Bacteria > other Gammaproteobacteria > Acinetobacter)
The steps and any description are KEGG's general ones. This genome's genes are matched to them by orthology.
Only part of this genome's gene assignments is listed here.
Class: Metabolism > Metabolism of cofactors and vitamins

[PreQ1 biosynthesis, GTP => 7-Aminomethyl-7-deazaguanine (module M00988, complete in this genome)]
1) GTP => Formamidopyrimidine nucleoside triphosphate. GTP + H2O <=> Formamidopyrimidine nucleoside triphosphate (R00428, EC 3.5.4.16). Catalysed by GTP cyclohydrolase IA: folE (ABEF79_10770).
2) Formamidopyrimidine nucleoside triphosphate => 2,5-Diaminopyrimidine nucleoside triphosphate. Formamidopyrimidine nucleoside triphosphate + H2O <=> 2,5-Diaminopyrimidine nucleoside triphosphate + Formate (R05046, EC 3.5.4.16). Catalysed by GTP cyclohydrolase IA: folE.
3) 2,5-Diaminopyrimidine nucleoside triphosphate <=> 2,5-Diamino-6-(5'-triphosphoryl-3',4'-trihydroxy-2'-oxopentyl)-amino-4-oxopyrimidine (R05048, EC 3.5.4.16). Catalysed by GTP cyclohydrolase IA: folE.
4) 2,5-Diamino-6-(5'-triphosphoryl-3',4'-trihydroxy-2'-oxopentyl)-amino-4-oxopyrimidine => 7,8-Dihydroneopterin 3'-triphosphate. 7,8-Dihydroneopterin 3'-triphosphate + H2O <=> 2,5-Diamino-6-(5'-triphosphoryl-3',4'-trihydroxy-2'-oxopentyl)-amino-4-oxopyrimidine (R04639, EC 3.5.4.16). Catalysed by GTP cyclohydrolase IA: folE.
5) 7,8-Dihydroneopterin 3'-triphosphate => 6-Carboxy-5,6,7,8-tetrahydropterin. Reaction R09959.
6) 6-Carboxy-5,6,7,8-tetrahydropterin => 7-Carboxy-7-carbaguanine. 6-Carboxy-5,6,7,8-tetrahydropterin <=> 7-Carboxy-7-carbaguanine + Ammonia (R10002, EC 4.3.99.3). Catalysed by 7-carboxy-7-deazaguanine synthase: queE (ABEF79_04845).
7) 7-Carboxy-7-carbaguanine => 7-Cyano-7-carbaguanine. 2 ATP + Ammonia + 7-Carboxy-7-carbaguanine <=> 2 AMP + 2 Diphosphate + 7-Cyano-7-carbaguanine (R09978, EC 6.3.4.20). Catalysed by 7-cyano-7-deazaguanine synthase: queC (ABEF79_04840).
8) 7-Cyano-7-carbaguanine => 7-Aminomethyl-7-carbaguanine. 7-Aminomethyl-7-carbaguanine + 2 NADP+ <=> 7-Cyano-7-carbaguanine + 2 NADPH + 2 H+ (R07605, EC 1.7.1.13). Catalysed by 7-cyano-7-deazaguanine reductase: queF (ABEF79_05075).

[Further reactions]
7,8-Dihydroneopterin => 6-(Hydroxymethyl)-7,8-dihydropterin. 7,8-Dihydroneopterin <=> Glycolaldehyde + 6-(Hydroxymethyl)-7,8-dihydropterin (R03504, EC 4.1.2.25). Catalysed by 7,8-dihydroneopterin aldolase/epimerase/oxygenase: folB (ABEF79_06805).
6-(Hydroxymethyl)-7,8-dihydropterin => Dihydropteroate. 6-(Hydroxymethyl)-7,8-dihydropterin + 4-Aminobenzoate <=> Dihydropteroate + H2O (R03066, EC 2.5.1.15). Catalysed by dihydropteroate synthase: folP (ABEF79_04295).
6-Hydroxymethyl-7,8-dihydropterin diphosphate => Dihydropteroate. 6-Hydroxymethyl-7,8-dihydropterin diphosphate + 4-Aminobenzoate <=> Diphosphate + Dihydropteroate (R03067, EC 2.5.1.15). Catalysed by dihydropteroate synthase: folP.
Dihydropteroate => Dihydrofolate. ATP + Dihydropteroate + L-Glutamate <=> ADP + Orthophosphate + Dihydrofolate (R02237, EC 6.3.2.12, 6.3.2.17). Catalysed by dihydrofolate synthase / folylpolyglutamate synthase: folC (ABEF79_12740).
GTP => 2,5-Diamino-6-(5-phospho-D-ribosylamino)pyrimidin-4(3H)-one. GTP + 4 H2O <=> Formate + 2,5-Diamino-6-(5-phospho-D-ribosylamino)pyrimidin-4(3H)-one + 2 Orthophosphate (R00425, EC 3.5.4.25). Catalysed by GTP cyclohydrolase II: ribA (ABEF79_13810); 3,4-dihydroxy 2-butanone 4-phosphate synthase / GTP cyclohydrolase II: ribBA (ABEF79_15660).
GTP => (8S)-3',8-Cyclo-7,8-dihydroguanosine 5'-triphosphate. GTP + S-Adenosyl-L-methionine + Reduced acceptor <=> (8S)-3',8-Cyclo-7,8-dihydroguanosine 5'-triphosphate + 5'-Deoxyadenosine + L-Methionine + Acceptor (R09394, EC 4.1.99.22). Catalysed by GTP 3',8-cyclase: moaA (ABEF79_07540).
(8S)-3',8-Cyclo-7,8-dihydroguanosine 5'-triphosphate => Precursor Z. (8S)-3',8-Cyclo-7,8-dihydroguanosine 5'-triphosphate + H2O <=> Precursor Z + Diphosphate (R11372, EC 4.6.1.17). Catalysed by cyclic pyranopterin monophosphate synthase: moaCB (ABEF79_07525).
7,8-Dihydroneopterin => 7,8-Dihydroxanthopterin. 7,8-Dihydroneopterin + Oxygen <=> 7,8-Dihydroxanthopterin + Formate + Glycolaldehyde (R11037, EC 1.13.11.81). Catalysed by 7,8-dihydroneopterin aldolase/epimerase/oxygenase: folB.
7,8-Dihydroneopterin <=> 7,8-Dihydromonapterin (R11073, EC 5.1.99.8). Catalysed by 7,8-dihydroneopterin aldolase/epimerase/oxygenase: folB.
Tetrahydrofolate <=> THF-L-glutamate. ATP + Tetrahydrofolate + L-Glutamate <=> ADP + Orthophosphate + THF-L-glutamate (R00942, EC 6.3.2.17). Catalysed by dihydrofolate synthase / folylpolyglutamate synthase: folC.
4-Amino-4-deoxychorismate => 4-Aminobenzoate. 4-Amino-4-deoxychorismate <=> 4-Aminobenzoate + Pyruvate (R05553, EC 4.1.3.38). Catalysed by 4-amino-4-deoxychorismate lyase: pabC (ABEF79_04900).
THF-polyglutamate <=> THF-polyglutamate. ATP + THF-polyglutamate(n) + L-Glutamate <=> ADP + Orthophosphate + THF-polyglutamate(n+1) (R04241, EC 6.3.2.17). Catalysed by dihydrofolate synthase / folylpolyglutamate synthase: folC.

[Modules complete in this genome]
PreQ1 biosynthesis, GTP => 7-Aminomethyl-7-deazaguanine (M00988)
